Glucan Metabolism in Cellulomonas bogoriensis 69B4 DSM 16987
Subsystem of EMBL GEMs Cellulomonas bogoriensis 69B4 DSM 16987, a genome-scale metabolic model of Cellulomonas bogoriensis 69B4 DSM 16987. It holds 5 reactions and 4 genes.
The model file names no subsystems; reactions are grouped by the subsystem or pathway that their identifiers have in BiGG, VMH, KEGG or MetaCyc, so a group may be only a fragment of its pathway.

reaction | equation | compartment | EC | gene rule | PMID
Glucan hydrolysis by beta-1,4- and beta-1,3 glucosidase | 3 H2O + Beta-1,3/1,4-glucan (Barley, n=4, Glc beta1->3,4 Glc) -> 4 D-Glucose | cytosol | - | WP_035057785.1 or WP_035058586.1 or WP_084136312.1 | -
Glucan hydrolysis by beta-1,4- and beta-1,3 glucosidase | 5 H2O + Beta-1,3/1,4-glucan (Barley, n=6, Glc beta1->3,4 Glc) -> 6 D-Glucose | cytosol | - | WP_035057785.1 or WP_035058586.1 or WP_084136312.1 | -
Glucan hydrolysis by beta-1,4- and beta-1,3 glucosidase | 249 H2O + Beta-1,3/1,4-glucan (Barley, n=1500, Glc beta1->3,4 Glc) -> 250 Beta-1,3/1,4-glucan (Barley, n=6, Glc beta1->3,4 Glc) | extracellular space | - | WP_084136932.1 | -
Glucan hydrolysis by beta-1,4- and beta-1,3 glucosidase | 309 H2O + Beta-1,3/1,4-glucan (Barley, n=1500, Glc beta1->3,4 Glc) -> 180 Beta-1,3/1,4-glucan (Barley, n=4, Glc beta1->3,4 Glc) + 130 Beta-1,3/1,4-glucan (Barley, n=6, Glc beta1->3,4 Glc) | extracellular space | - | WP_084136932.1 | -
Glucan hydrolysis by beta-1,4- and beta-1,3 glucosidase | 374 H2O + Beta-1,3/1,4-glucan (Barley, n=1500, Glc beta1->3,4 Glc) -> 375 Beta-1,3/1,4-glucan (Barley, n=4, Glc beta1->3,4 Glc) | extracellular space | - | WP_084136932.1 | -

Genes: WP_035057785.1, WP_035058586.1, WP_084136312.1, WP_084136932.1